Organism: Azomonas macrocytogenes. Proteins placed by automatic annotation (unreviewed entries).

Member: cysteine desulfurase (EC 2.8.1.7). Genes: iscS (FHR87_000265, A0A839T1T2)
  (sulfur carrier)-H + L-cysteine = (sulfur carrier)-SH + L-alanine [RHEA:43892]

Pathway: iron-sulfur cluster biosynthesis (cofactor biosynthesis) in Azomonas macrocytogenes.
